Organism: Halodesulfurarchaeum formicicum. Proteins placed by automatic annotation (unreviewed entries).

Member: ribonucleoside-diphosphate reductase (EC 1.17.4.1). Genes: nrdJ (HSR6_0465, A0A1D8S2V0)
  a 2'-deoxyribonucleoside 5'-diphosphate + [thioredoxin]-disulfide + H2O = a ribonucleoside 5'-diphosphate + [thioredoxin]-dithiol [RHEA:23252]

Pathway: DNA replication (genetic information processing) in Halodesulfurarchaeum formicicum.
